Carbapenem biosynthesis - Morganella morganii
KEGG pathway mmk00332
Organism: Morganella morganii (Prokaryotes > Bacteria > Enterobacteria > Morganella)
Derived from the reference map by orthology, which does not show that the pathway is active here.
Class: Metabolism > Biosynthesis of other secondary metabolites

Carbapenems are broad-spectrum beta-lactam antibiotics, which are often considered as the antibiotics of last resort. A naturally occurring carbapenem, thienamycin, was first discovered in Streptomyces cattleya. This diagram shows how a simple carbapenem, carbapenem-3-carboxylate, is synthesized from malonyl-CoA and pyrroline-5-carboxylate. For structurally complex carbapenems, such as thienamycin, olivanic acid, epi-thienamycin and carbapenems of the OA-6129 group, uncertainty remains about the mechanism and timing for the inversion of the C-5 carbapenam bridgehead, the desaturation of the C-2/C-3 bond and the attachment of the C-2 and C-6 side chains.

## Reactions
* L-Glutamate => L-Glutamyl 5-phosphate. ATP + L-Glutamate <=> ADP + L-Glutamyl 5-phosphate (R00239, EC 2.7.2.11). Catalysed by glutamate 5-kinase: MU9_1283.
* L-Glutamyl 5-phosphate => L-Glutamate 5-semialdehyde. L-Glutamate 5-semialdehyde + Orthophosphate + NADP+ <=> L-Glutamyl 5-phosphate + NADPH + H+ (R03313, EC 1.2.1.41). Catalysed by glutamate-5-semialdehyde dehydrogenase: MU9_1284.
